Organism: Triticum dicoccoides

Inferred computationally, by protein orthology, from the curated rice pathway; names of forms and residue numbers follow that pathway's proteins.

Steps in order:

1. Glycerol kinase
Inputs: ATP + Glycerol
Outputs: ADP + G3P
Location: cytosol
Catalyst: glycerol kinase, glycerol kinase activity (EC 2.7.1.30)
Where:
  G3P = sn-glycerol 3-phosphate(2-)
  glycerol kinase = any of Homologues of FGGY family of carbohydrate kinases (LOC_OS04G55410), Homologues of FGGY family of carbohydrate kinases (LOC_OS02G08130)
  Homologues of FGGY family of carbohydrate kinases (LOC_OS04G55410) = any of LOC119356854, LOC119366090
  Homologues of FGGY family of carbohydrate kinases (LOC_OS02G08130) = any of TRIDC6AG021000, TRIDC6BG026860, LOC119322835
Next: step 2

2. Glycerol-3-phosphate dehydrogenase
Inputs: G3P + ubiquinone
Outputs: DHAP + ubiquinol
Location: cytosol
Catalyst: Homologues of glycerol-3-phosphate dehydrogenase (LOC_Os04g14790), glycerol-3-phosphate dehydrogenase (quinone) activity (EC 1.1.5.3)
Where:
  ubiquinone = ubiquinones
  DHAP = glycerone phosphate(2-)
  Homologues of glycerol-3-phosphate dehydrogenase (LOC_Os04g14790) = any of TRIDC2BG009170, TRIDC2AG007810

Genes (7): LOC119322835, LOC119356854, LOC119366090, TRIDC2AG007810, TRIDC2BG009170, TRIDC6AG021000, TRIDC6BG026860

Name of the pathway: Glycerol degradation I
Plant Reactome R-TDI-1119321; GO: glycerol catabolic process (GO:0019563)

Part of: Carbohydrate metabolism